Organism: Deinococcus marmoris. Proteins placed by automatic annotation (unreviewed entries).

Sub-pathway: UDP from UMP (UMPK route)
Step 1 of 1: UMP kinase (EC 2.7.4.22). Genes: pyrH (BOO71_0007003, A0A1U7NYI5)
  UMP + ATP = UDP + ADP [RHEA:24400]

Sub-pathway: CTP from UDP
Step 2 of 2: CTP synthase (glutamine hydrolyzing) (EC 6.3.4.2). Genes: pyrG (BOO71_0014194, A0A1U7NRW4)
  UTP + L-glutamine + ATP + H2O = CTP + L-glutamate + ADP + phosphate + 2 H(+) [RHEA:26426]
  UTP + NH4(+) + ATP = CTP + ADP + phosphate + 2 H(+) [RHEA:16597]
  L-glutamine + H2O = L-glutamate + NH4(+) [RHEA:15889]

Pathway: CTP biosynthesis via de novo pathway (pyrimidine metabolism) in Deinococcus marmoris.
